Organism: Candidatus Finniella inopinata. Proteins placed by automatic annotation (unreviewed entries).

Member: UDP-N-acetylglucosamine diphosphorylase (EC 2.7.7.23); glucosamine-1-phosphate N-acetyltransferase (EC 2.3.1.157). Genes: glmU (EQU50_06830, A0A4Q7DFU5)
  N-acetyl-alpha-D-glucosamine 1-phosphate + UTP + H(+) = UDP-N-acetyl-alpha-D-glucosamine + diphosphate [RHEA:13509]
  alpha-D-glucosamine 1-phosphate + acetyl-CoA = N-acetyl-alpha-D-glucosamine 1-phosphate + CoA + H(+) [RHEA:13725]
Member: UDP-3-O-(3-hydroxymyristoyl)glucosamine N-acyltransferase (EC 2.3.1.191). Genes: lpxD (EQU50_06500, A0A4V2DZP2)
  a UDP-3-O-[(3R)-3-hydroxyacyl]-alpha-D-glucosamine + a (3R)-hydroxyacyl-[ACP] = a UDP-2-N,3-O-bis[(3R)-3-hydroxyacyl]-alpha-D-glucosamine + holo-[ACP] + H(+) [RHEA:53836]
Member: lipid-A-disaccharide synthase (EC 2.4.1.182). Genes: lpxB (EQU50_08125, A0A4Q7DKD8)
  a lipid X + a UDP-2-N,3-O-bis[(3R)-3-hydroxyacyl]-alpha-D-glucosamine = a lipid A disaccharide + UDP + H(+) [RHEA:67828]

Pathway: LPS lipid A biosynthesis (bacterial outer membrane biogenesis) in Candidatus Finniella inopinata.
